Pathway: Biosynthesis of vancomycin group antibiotics - Prevotella melaninogenica
KEGG pathway pmz01055
Organism: Prevotella melaninogenica (Prokaryotes > Bacteria > Bacteroidota > Prevotella)
The steps and any description are KEGG's general ones. This genome's genes are matched to them by orthology.
Class: Metabolism > Metabolism of terpenoids and polyketides

[Reactions]
* dTDP-glucose => dTDP-4-oxo-6-deoxy-D-glucose. dTDP-glucose <=> dTDP-4-oxo-6-deoxy-D-glucose + H2O (R06513, EC 4.2.1.46). Catalysed by dTDP-glucose 4,6-dehydratase: rfbB (HMPREF0659_A6853).
* (S)-4-Hydroxymandelate => 4-Hydroxyphenylglyoxylate. (S)-4-Hydroxymandelate + Oxygen <=> 4-Hydroxyphenylglyoxylate + Hydrogen peroxide (R06633, EC 1.1.3.46). Catalysed by 4-hydroxymandelate oxidase: HMPREF0659_A6324.
